# Pantothenate and CoA biosynthesis - Brevibacillus choshinensis
KEGG pathway bchs00770
Organism: Brevibacillus choshinensis (Prokaryotes > Bacteria > Bacilli > Brevibacillus)
The steps and any description are KEGG's general ones. This genome's genes are matched to them by orthology.
Only part of this genome's gene assignments is listed here.
Class: Metabolism > Metabolism of cofactors and vitamins

[Pantothenate biosynthesis, valine/L-aspartate => pantothenate (module M00119, complete in this genome)]
1. L-Valine <=> 3-Methyl-2-oxobutanoic acid. L-Valine + 2-Oxoglutarate <=> 3-Methyl-2-oxobutanoic acid + L-Glutamate (R01214, EC 2.6.1.42). Catalysed by branched-chain amino acid aminotransferase: JNE38_08665.
2. 3-Methyl-2-oxobutanoic acid => 2-Dehydropantoate. 5,10-Methylenetetrahydrofolate + 3-Methyl-2-oxobutanoic acid + H2O <=> Tetrahydrofolate + 2-Dehydropantoate (R01226, EC 2.1.2.11). Catalysed by 3-methyl-2-oxobutanoate hydroxymethyltransferase: panB (JNE38_12945).
3. 2-Dehydropantoate <=> (R)-Pantoate. (R)-Pantoate + NADP+ <=> 2-Dehydropantoate + NADPH + H+ (R02472, EC 1.1.1.169). Catalysed by 2-dehydropantoate 2-reductase: JNE38_19560, panE (JNE38_26735).
4. New starting compound: L-Aspartate => beta-Alanine. L-Aspartate <=> beta-Alanine + CO2 (R00489, EC 4.1.1.11). Catalysed by aspartate 1-decarboxylase: panD (JNE38_12955), JNE38_15645.
5. (R)-Pantoate + beta-Alanine => Pantothenate. ATP + (R)-Pantoate + beta-Alanine <=> AMP + Diphosphate + Pantothenate (R02473, EC 6.3.2.1). Catalysed by pantoate--beta-alanine ligase: JNE38_12950.

[Coenzyme A biosynthesis, pantothenate => CoA (module M00120, complete in this genome)]
1. Pantothenate => D-4'-Phosphopantothenate. ATP + Pantothenate <=> ADP + D-4'-Phosphopantothenate (R03018, EC 2.7.1.33). Catalysed by type I pantothenate kinase: JNE38_06780; type III pantothenate kinase: JNE38_00895.
2. D-4'-Phosphopantothenate => (R)-4'-Phosphopantothenoyl-L-cysteine. CTP + D-4'-Phosphopantothenate + L-Cysteine <=> CMP + Diphosphate + (R)-4'-Phosphopantothenoyl-L-cysteine (R04231, EC 6.3.2.5). Catalysed by phosphopantothenoylcysteine decarboxylase / phosphopantothenate---cysteine ligase: coaBC (JNE38_18900).
3. (R)-4'-Phosphopantothenoyl-L-cysteine => Pantetheine 4'-phosphate. (R)-4'-Phosphopantothenoyl-L-cysteine <=> Pantetheine 4'-phosphate + CO2 (R03269, EC 4.1.1.36). Catalysed by phosphopantothenoylcysteine decarboxylase / phosphopantothenate---cysteine ligase: coaBC.
4. Pantetheine 4'-phosphate <=> Dephospho-CoA. ATP + Pantetheine 4'-phosphate <=> Diphosphate + Dephospho-CoA (R03035, EC 2.7.7.3). Catalysed by pantetheine-phosphate adenylyltransferase: coaD (JNE38_18240).
5. Dephospho-CoA => CoA. ATP + Dephospho-CoA <=> ADP + CoA (R00130, EC 2.7.1.24). Catalysed by dephospho-CoA kinase: JNE38_07490.

[Pyrimidine degradation, uracil => beta-alanine, thymine => 3-aminoisobutanoate (module M00046, complete in this genome)]
1. Uracil <=> 5,6-Dihydrouracil. 5,6-Dihydrouracil + NAD+ <=> Uracil + NADH + H+ (R00977, EC 1.3.1.1). Catalysed by dihydropyrimidine dehydrogenase (NAD+) subunit PreT: JNE38_16920; dihydropyrimidine dehydrogenase (NAD+) subunit PreA: preA (JNE38_16915).
2. 5,6-Dihydrouracil => 3-Ureidopropionate. 5,6-Dihydrouracil + H2O <=> 3-Ureidopropionate (R02269, EC 3.5.2.2). Catalysed by dihydropyrimidinase: hydA (JNE38_16910).
3. 3-Ureidopropionate => beta-Alanine. 3-Ureidopropionate + H2O <=> beta-Alanine + CO2 + Ammonia (R00905, EC 3.5.1.6). Catalysed by beta-ureidopropionase: JNE38_16905; beta-ureidopropionase / N-carbamoyl-L-amino-acid hydrolase: JNE38_07115, JNE38_13250, JNE38_14380, JNE38_14950.
4. New starting compound: Thymine => (R)-5,6-Dihydrothymine. (R)-5,6-Dihydrothymine + NAD+ <=> Thymine + NADH + H+ (R11026, EC 1.3.1.1). Catalysed by dihydropyrimidine dehydrogenase (NAD+) subunit PreT: JNE38_16920; dihydropyrimidine dehydrogenase (NAD+) subunit PreA: preA.
5. (R)-5,6-Dihydrothymine => (R)-3-Ureidoisobutyrate. (R)-5,6-Dihydrothymine + H2O <=> (R)-3-Ureidoisobutyrate (R03055, EC 3.5.2.2). Catalysed by dihydropyrimidinase: hydA.
6. (R)-3-Ureidoisobutyrate => (R)-3-Amino-2-methylpropanoate. (R)-3-Ureidoisobutyrate + H2O <=> (R)-3-Amino-2-methylpropanoate + CO2 + Ammonia (R04666, EC 3.5.1.6). Catalysed by beta-ureidopropionase: JNE38_16905; beta-ureidopropionase / N-carbamoyl-L-amino-acid hydrolase: JNE38_07115, JNE38_13250, JNE38_14380, JNE38_14950.

[Further reactions]
  3-Aminopropanal => beta-Alanine. 3-Aminopropanal + NAD+ + H2O <=> beta-Alanine + NADH + H+ (R00904, EC 1.2.1.3). Catalysed by aldehyde dehydrogenase (NAD+): JNE38_07805.
  CoA + Apo-[acyl-carrier protein] => Acyl-carrier protein + Adenosine 3',5'-bisphosphate. CoA + Apo-[acyl-carrier protein] <=> Adenosine 3',5'-bisphosphate + Acyl-carrier protein (R01625, EC 2.7.8.7). Catalysed by holo-[acyl-carrier protein] synthase: acpS (JNE38_02800).
  Pyruvate => (S)-2-Acetolactate. (S)-2-Acetolactate + CO2 <=> 2 Pyruvate (R00226, EC 2.2.1.6). Catalysed by acetolactate synthase I/II/III large subunit: ilvB (JNE38_08935), JNE38_24490, JNE38_25565; acetolactate synthase I/III small subunit: ilvN (JNE38_08940).
  (S)-2-Acetolactate => (R)-2,3-Dihydroxy-3-methylbutanoate. (R)-2,3-Dihydroxy-3-methylbutanoate + NADP+ <=> (S)-2-Acetolactate + NADPH + H+ (R04439, EC 1.1.1.86). Catalysed by ketol-acid reductoisomerase: ilvC (JNE38_08945).
  (R)-2,3-Dihydroxy-3-methylbutanoate => 3-Methyl-2-oxobutanoic acid. (R)-2,3-Dihydroxy-3-methylbutanoate <=> 3-Methyl-2-oxobutanoic acid + H2O (R04441, EC 4.2.1.9). Catalysed by dihydroxy-acid dehydratase: ilvD (JNE38_22365), JNE38_24900.
  Pantetheine => Pantetheine 4'-phosphate. ATP + Pantetheine <=> ADP + Pantetheine 4'-phosphate (R02971, EC 2.7.1.33). Catalysed by type I pantothenate kinase: JNE38_06780; type III pantothenate kinase: JNE38_00895.
  N-((R)-Pantothenoyl)-L-cysteine => (R)-4'-Phosphopantothenoyl-L-cysteine. ATP + N-((R)-Pantothenoyl)-L-cysteine <=> ADP + (R)-4'-Phosphopantothenoyl-L-cysteine (R04391, EC 2.7.1.33). Catalysed by type I pantothenate kinase: JNE38_06780; type III pantothenate kinase: JNE38_00895.

[Modules complete in this genome]
  Valine/isoleucine biosynthesis, pyruvate => valine / 2-oxobutanoate => isoleucine (M00019)
  Pyrimidine degradation, uracil => beta-alanine, thymine => 3-aminoisobutanoate (M00046)
  Pantothenate biosynthesis, valine/L-aspartate => pantothenate (M00119)
  Coenzyme A biosynthesis, pantothenate => CoA (M00120)
